Lysine metabolism in Capra hircus
Subsystem of 9925 (GEMsforTrophicLevels), a genome-scale metabolic model of Capra hircus. It holds 42 reactions and 56 genes.

1. HMR_4239, EC 1.2.4.2
   2-oxoadipate + CoA + NAD+ -> CO2 + glutaryl-CoA + NADH  (mitochondria)
   Genes: OGDH and DLST and DLD
   Evidence: PMID 10676873

2. Acyl Coenzyme A Dehydrogenase for Glutaryl Coenzyme A, Forming Trans-Delta-2-Glutaryl Coenzyme A (TD2GLTRCOAm)
   FAD + glutaryl-CoA -> FADH2 + Trans-Delta-2-Glutaryl Coenzyme A  (mitochondria)
   Evidence: PMID 16573641, 18348873, 16111821

3. Acyl Coenzyme A Dehydrogenase for Glutaryl Coenzyme A, Forming 3-Hydroxy-Glutaryl Coenzyme A (3HGLUTCOAm)
   H2O + Trans-Delta-2-Glutaryl Coenzyme A -> 3-Hydroxy-Glutaryl Coenzyme A  (mitochondria)
   Evidence: PMID 16573641, 18348873, 16111821

4. Formation of 3-Hydroxy-Glutarate (3OHGLUTACm)
   H2O + 3-Hydroxy-Glutaryl Coenzyme A -> CoA + H+ + 3-Hydroxy-Glutarate  (mitochondria)
   Evidence: PMID 16573641, 18348873, 16111821

5. Formation of Glutaconyl Coenzyme A (GLUTACOAm)
   FAD + glutaryl-CoA -> FADH2 + Glutaconyl Coenzyme A  (mitochondria)
   Evidence: PMID 16573641, 18348873, 16111821, 15922108

6. Formation of Glutaconic Acid (GLUTCONm)
   H2O + Glutaconyl Coenzyme A -> CoA + H+ + Glutaconate  (mitochondria)
   Evidence: PMID 16573641, 18348873, 16111821, 15922108

7. HMR_4596, EC 2.6.1.39
   2-oxoadipate + glutamate <-> AKG + L-2-aminoadipate  (cytosol)
   Genes: LOC102169868 or AADAT
   Evidence: PMID 8087205

8. HMR_6979, EC 1.14.11.8
   AKG + N6,N6,N6-trimethyl-L-lysine + O2 -> 3-hydroxy-N6,N6,N6-trimethyl-L-lysine + CO2 + succinate  (cytosol)
   Genes: TMLHE

9. HMR_6980, EC 2.1.2.1
   3-hydroxy-N6,N6,N6-trimethyl-L-lysine + H+ -> 4-trimethylammoniobutanal + glycine  (cytosol)
   Genes: SHMT2

10. HMR_6981, EC 1.2.1.47
   4-trimethylammoniobutanal + H2O + NAD+ -> gamma-butyrobetaine + 2 H+ + NADH  (cytosol)
   Genes: ALDH9A1

11. HMR_6982, EC 1.4.11.1
   AKG + gamma-butyrobetaine + O2 -> CO2 + L-carnitine + succinate  (cytosol)
   Genes: BBOX1

12. HMR_6983, EC 1.14.11.4
   [protein]-L-lysine + AKG + O2 -> CO2 + procollagen-5-hydroxy-L-lysine + succinate  (cytosol)
   Genes: PLOD3 or PLOD2 or CERCAM or PLOD1

13. HMR_6984, EC 2.4.1.50
   procollagen-5-hydroxy-L-lysine + UDP-galactose -> 5-(D-galactosyloxy)-L-lysine-procollagen + H+ + UDP  (cytosol)
   Genes: COLGALT2 or PLOD3 or COLGALT1

14. HMR_6985, EC 2.4.1.66
   5-(D-galactosyloxy)-L-lysine-procollagen + UDP-glucose -> 1,2-D-glucosyl-5-D-(galactosyloxy)-L-lysine-procollagen + H+ + UDP  (cytosol)
   Genes: PLOD3

15. HMR_4599, EC 1.2.4.2
   2-oxoadipate + H+ + lipoamide -> CO2 + S-glutaryldihydrolipoamide  (mitochondria)
   Genes: OGDH or DHTKD1 or OGDHL
   Evidence: PMID 10676873

16. HMR_6415, EC 2.3.1.61
   CoA + S-glutaryldihydrolipoamide -> dihydrolipoamide + glutaryl-CoA  (mitochondria)
   Genes: DLST
   Evidence: PMID 9620315

17. HMR_4740, EC 1.14.17.1
   1-piperideine-6-carboxylate + H+ + H2O <-> 2-aminoadipate 6-semialdehyde  (cytosol)
   Evidence: PMID 3443096, 7759508, 9763470

18. HMR_4737, EC 1.2.1.31
   2-aminoadipate 6-semialdehyde + H2O + NAD+ -> 2 H+ + L-2-aminoadipate + NADH  (cytosol)
   Genes: ALDH7A1
   Evidence: PMID 2160277

19. HMR_8017
   H2O + lysine + O2 -> 6-amino-2-oxohexanoate + H+ + H2O2 + NH3  (peroxisome)

20. HMR_8018
   6-amino-2-oxohexanoate -> delta1-piperideine-2-carboxylate + H2O  (peroxisome)

21. HMR_8019
   delta1-piperideine-2-carboxylate + H+ + NADH -> L-pipecolate + NAD+  (peroxisome)

22. HMR_8021, EC 1.5.3.1, 1.5.3.7
   L-pipecolate + O2 -> 1-piperideine-6-carboxylate + H+ + H2O2  (peroxisome)
   Genes: PIPOX

23. HMR_8025, EC 2.1.1.43
   [protein]-L-lysine + SAM -> H+ + histone-N6-methyl-L-lysine + SAH  (nucleus)
   Genes: (KMT2C and KMT2B) or (KMT2C and KMT2D) or LOC102177756 or EZH2 or NSD2 or SETD7 or KMT5C or SUV39H1 or EHMT1 or SETDB1 or EHMT2 or KMT5A or SETD1B or SUV39H2 or SETDB2 or DOT1L or KMT2A or SETD2 or EZH1 or ENSCHIG00000024419 or KMT2E or NSD1 or NSD3 or KMT5B or ENSCHIG00000025858 or SETD1A or ASH1L

24. HMR_4241, EC 2.1.1.43
   H+ + histone-N6-methyl-L-lysine + SAH <-> histone-L-lysine + SAM  (nucleus)
   Genes: (KMT2C and KMT2B) or (KMT2C and KMT2D) or LOC102177756 or EZH2 or NSD2 or SETD7 or KMT5C or SUV39H1 or EHMT1 or SETDB1 or EHMT2 or KMT5A or SETD1B or SUV39H2 or SETDB2 or DOT1L or KMT2A or SETD2 or SMYD3 or EZH1 or ENSCHIG00000024419 or KMT2E or NSD1 or NSD3 or KMT5B or ENSCHIG00000025858 or SETD1A or ASH1L

25. HMR_8026, EC 2.1.1.43
   histone-N6-methyl-L-lysine + SAM -> [protein]-N6,N6-dimethyl-L-lysine + H+ + SAH  (nucleus)
   Genes: (KMT2C and KMT2B) or (KMT2C and KMT2D) or LOC102177756 or EZH2 or NSD2 or SETD7 or KMT5C or SUV39H1 or EHMT1 or SETDB1 or EHMT2 or KMT5A or SETD1B or SUV39H2 or SETDB2 or DOT1L or KMT2A or SETD2 or EZH1 or ENSCHIG00000024419 or KMT2E or NSD1 or NSD3 or KMT5B or ENSCHIG00000025858 or SETD1A or ASH1L

26. HMR_8027, EC 2.1.1.43
   [protein]-N6,N6-dimethyl-L-lysine + SAM -> [protein]-N6,N6,N6-trimethyl-L-lysine + H+ + SAH  (nucleus)
   Genes: (KMT2C and KMT2B) or (KMT2C and KMT2D) or LOC102177756 or EZH2 or NSD2 or SETD7 or KMT5C or SUV39H1 or EHMT1 or SETDB1 or EHMT2 or KMT5A or SETD1B or SUV39H2 or SETDB2 or DOT1L or KMT2A or SETD2 or EZH1 or ENSCHIG00000024419 or KMT2E or NSD1 or NSD3 or KMT5B or ENSCHIG00000025858 or SETD1A or ASH1L

27. HMR_8029, EC 3.4.21.89, 3.4.-.-
   [protein]-N6,N6,N6-trimethyl-L-lysine + H2O -> H+ + N6,N6,N6-trimethyl-L-lysine + [protein]  (endoplasmic reticulum)
   Genes: (SEC11C or ENSCHIG00000017404) and SEC11A and SPCS1 and SPCS2 and SPCS3

28. Glycine Hydroxymethyltransferase, Mitochondrial (GHMT3m), EC 2.1.2.1
   H+ + 3-hydroxy-N6,N6,N6-trimethyl-L-lysine -> glycine + 4-trimethylammoniobutanal  (mitochondria)
   Genes: SHMT2
   Evidence: PMID 627563

29. Hydroxylation of 2-Oxoadipate (ADPOHc), EC 1.1.1.172
   2-oxoadipate + H+ + NADH <-> NAD+ + 2-Hydroxyadipic Acid  (cytosol)
   Evidence: PMID 21962087

30. Hydrolysis of Acetyl-Lysine (ACLYSHYc), EC 3.5.1.17
   H2O + Acetyl-L-Lysine <-> acetate + lysine  (cytosol)
   Evidence: PMID 21962087

31. HMR_6974
   [protein] + lysine -> [protein]-L-lysine + H2O  (cytosol)

32. HMR 6975 (HMR_6975), EC 2.1.1.43
   [protein]-L-lysine + SAM -> [protein]-N6-methyl-L-lysine + H+ + SAH  (cytosol)
   Genes: (KMT2C and KMT2B) or (KMT2C and KMT2D) or LOC102177756 or NSD2 or SETD7 or KMT5C or SUV39H1 or EHMT1 or SETDB1 or EHMT2 or KMT5A or SETD1B or SUV39H2 or SETDB2 or DOT1L or KMT2A or SETD2 or SMYD3 or ENSCHIG00000024419 or KMT2E or NSD1 or NSD3 or KMT5B or ENSCHIG00000025858 or SETD1A or ASH1L

33. S-Adenosyl-L-Methionine:Cytochrome-C-L-Lysine N6-Methyltransferase (HMR_6976), EC 2.1.1.43
   [protein]-N6-methyl-L-lysine + SAM -> [protein]-N6,N6-dimethyl-L-lysine + H+ + SAH  (cytosol)
   Genes: (KMT2C and KMT2B) or (KMT2C and KMT2D) or LOC102177756 or NSD2 or SETD7 or KMT5C or SUV39H1 or EHMT1 or SETDB1 or EHMT2 or KMT5A or SETD1B or SUV39H2 or SETDB2 or DOT1L or KMT2A or SETD2 or SMYD3 or ENSCHIG00000024419 or KMT2E or NSD1 or NSD3 or KMT5B or ENSCHIG00000025858 or SETD1A or ASH1L

34. S-Adenosyl-L-Methionine:Cytochrome-C-L-Lysine N6-Methyltransferase (HMR_6977), EC 2.1.1.43
   [protein]-N6,N6-dimethyl-L-lysine + SAM -> [protein]-N6,N6,N6-trimethyl-L-lysine + H+ + SAH  (cytosol)
   Genes: (KMT2C and KMT2B) or (KMT2C and KMT2D) or LOC102177756 or NSD2 or SETD7 or KMT5C or SUV39H1 or EHMT1 or SETDB1 or EHMT2 or KMT5A or SETD1B or SUV39H2 or SETDB2 or DOT1L or KMT2A or SETD2 or SMYD3 or ENSCHIG00000024419 or KMT2E or NSD1 or NSD3 or KMT5B or ENSCHIG00000025858 or SETD1A or ASH1L

35. Signal Peptidase I (HMR_6978), EC 3.4.21.89, 3.4.-.-
   [protein]-N6,N6,N6-trimethyl-L-lysine + H2O -> [protein] + H+ + N6,N6,N6-trimethyl-L-lysine  (cytosol)
   Genes: (SEC11C or ENSCHIG00000017404) and SEC11A and SPCS1 and SPCS2 and SPCS3

36. Formation of Homocitrulline (HMCRNc), EC 2.1.3.8
   carbamoyl-phosphate + lysine <-> H+ + Pi + Homocitrulline  (cytosol)
   Evidence: PMID 21962087

37. Acetylation of Lysine (LYSACm)
   acetyl-CoA + lysine -> CoA + H+ + Acetyl-L-Lysine  (mitochondria)
   Evidence: PMID 21962087

38. HMR_4288, EC 1.5.1.8
   AKG + H+ + lysine + NADPH -> H2O + NADP+ + saccharopine  (mitochondria)
   Genes: AASS

39. HMR_4667, EC 1.5.1.9
   H2O + NAD+ + saccharopine -> 2-aminoadipate 6-semialdehyde + glutamate + H+ + NADH  (mitochondria)
   Genes: AASS or SCCPDH
   Evidence: PMID 235294, 4774398

40. HMR_4739, EC 1.2.1.31
   2-aminoadipate 6-semialdehyde + H2O + NAD+ -> 2 H+ + L-2-aminoadipate + NADH  (mitochondria)
   Genes: ALDH7A1

41. HMR_4597, EC 2.6.1.39
   2-oxoadipate + glutamate <-> AKG + L-2-aminoadipate  (mitochondria)
   Genes: LOC102169868 or AADAT
   Evidence: PMID 8087205

42. HMR_4668, EC 1.5.1.10
   H2O + NADP+ + saccharopine -> 2-aminoadipate 6-semialdehyde + glutamate + H+ + NADPH  (mitochondria)
   Genes: AASS
   Evidence: PMID 2117549

Genes: OGDH, DLST, DLD, KMT2C, KMT2B, KMT2D, LOC102177756, EZH2, NSD2, SETD7, KMT5C, SUV39H1, EHMT1, SETDB1, EHMT2, KMT5A, SETD1B, SUV39H2, SETDB2, DOT1L, KMT2A, SETD2, SMYD3, EZH1, ENSCHIG00000024419, KMT2E, NSD1, NSD3, KMT5B, ENSCHIG00000025858, SETD1A, ASH1L, AASS, LOC102169868, AADAT, DHTKD1, OGDHL, SCCPDH, ALDH7A1, SEC11C, ENSCHIG00000017404, SEC11A, SPCS1, SPCS2, SPCS3, TMLHE, SHMT2, ALDH9A1, BBOX1, PLOD3, PLOD2, CERCAM, PLOD1, COLGALT2, COLGALT1, PIPOX